A KEGG organism pathway
Organism: Mycolicibacterium arabiense (Prokaryotes > Bacteria > Actinomycetota > Mycolicibacterium)
Derived from the reference map by orthology, which does not show that the pathway is active here.

[Reaction sequence 1]
1) D-Glucose 1-phosphate => dTDP-glucose. dTTP + D-Glucose 1-phosphate <=> Diphosphate + dTDP-glucose (R02328, EC 2.7.7.24). Catalysed by glucose-1-phosphate thymidylyltransferase: MARA_28610.
2) dTDP-glucose => dTDP-4-oxo-6-deoxy-D-glucose. dTDP-glucose <=> dTDP-4-oxo-6-deoxy-D-glucose + H2O (R06513, EC 4.2.1.46). Catalysed by dTDP-glucose 4,6-dehydratase: rmlB (MARA_27260), rfbB (MARA_30700).
3) dTDP-4-oxo-6-deoxy-D-glucose <=> dTDP-4-dehydro-beta-L-rhamnose (R06514, EC 5.1.3.13). Catalysed by dTDP-4-dehydrorhamnose 3,5-epimerase: rmlC (MARA_27270), rfbC (MARA_31360); dTDP-4-dehydrorhamnose 3,5-epimerase/reductase: MARA_28620.
4) dTDP-4-dehydro-beta-L-rhamnose => dTDP-L-rhamnose. dTDP-L-rhamnose + NADP+ <=> dTDP-4-dehydro-beta-L-rhamnose + NADPH + H+ (R02777, EC 1.1.1.133). Catalysed by dTDP-4-dehydrorhamnose reductase: rmlD (MARA_24350); dTDP-4-dehydrorhamnose 3,5-epimerase/reductase: MARA_28620.

[Further reactions]
* D-Glucose 1-phosphate <=> D-Glucose 6-phosphate (R08639, EC 5.4.2.2). Catalysed by phosphoglucomutase: pgm (MARA_22070).
* D-Glucose 6-phosphate <=> 1D-myo-Inositol 3-phosphate (R07324, EC 5.5.1.4). Catalysed by myo-inositol-1-phosphate synthase: MARA_38810.
* 1D-myo-Inositol 3-phosphate => myo-Inositol. 1D-myo-Inositol 3-phosphate + H2O <=> myo-Inositol + Orthophosphate (R01187, EC 3.1.3.25). Catalysed by myo-inositol-1(or 4)-monophosphatase: impA (MARA_12570), MARA_16100.
* myo-Inositol => 2,4,6/3,5-Pentahydroxycyclohexanone. myo-Inositol + NAD+ <=> 2,4,6/3,5-Pentahydroxycyclohexanone + NADH + H+ (R01183, EC 1.1.1.18). Catalysed by myo-inositol 2-dehydrogenase / D-chiro-inositol 1-dehydrogenase: MARA_53020, iolG (MARA_59460), MARA_59600.
* D-Glucose => D-Glucose 6-phosphate. ATP + D-Glucose <=> ADP + D-Glucose 6-phosphate (R00299, EC 2.7.1.2). Catalysed by glucokinase: MARA_28250.

[Compounds on the reference map, across all species]
D-Glucose; D-Glucose 6-phosphate; D-Glucose 1-phosphate; myo-Inositol; Streptomycin; dTDP-4-dehydro-beta-L-rhamnose; 2,4,6/3,5-Pentahydroxycyclohexanone; dTDP-glucose; Streptidine 6-phosphate; Streptomycin 6-phosphate; 1-Amino-1-deoxy-scyllo-inositol; Dihydrostreptomycin 6-phosphate; 1-Amino-1-deoxy-scyllo-inositol 4-phosphate; 1-Guanidino-1-deoxy-scyllo-inositol 4-phosphate; 1D-1-Guanidino-3-amino-1,3-dideoxy-scyllo-inositol; dTDP-L-rhamnose; dTDP-L-dihydrostreptose; 1D-myo-Inositol 3-phosphate; 1-Guanidino-1-deoxy-scyllo-inositol; 1D-1-Guanidino-1-deoxy-3-dehydro-scyllo-inositol; O-(1->4)-alpha-L-Dihydrostreptosyl-streptidine 6-phosphate; NDP-N-methyl-L-glucosamine; N1-Amidinostreptamine 6-phosphate; dTDP-4-oxo-6-deoxy-D-glucose

This pathway is Streptomycin biosynthesis - Mycolicibacterium arabiense.
KEGG pathway marz00521
Class: Metabolism > Biosynthesis of other secondary metabolites

Streptomycin is an aminocyclitol-aminoglycoside antibiotic produced by Streptomyces griseus. Streptomycin consists of aminocyclitol (streptidine), 6-deoxyhexose (streptose), and N-methyl-L-glucosamine moieties, which are formed by independent biosynthetic pathways. All of the moieties are derived from D-glucose. The streptidine moiety is synthesized via myo-inositol, which is then oxidized at C-1 and transaminated to give scyllo-inosamine. After phosphorylation, the compound is transamidinated by arginine. The same procedure is repeated at the C-3 position. The streptose moiety is made from D-glucose via a dTDP-glucose pathway. The exact biosynthetic route for the N-methyl-L-glucosamine moiety is unknown, though the biosynthetic gene cluster have been proposed.

[Modules complete in this genome]
* dTDP-L-Rha biosynthesis, Glc-1P => dTDP-L-Rha (M00793)

[Related pathways]
* Polyketide sugar unit biosynthesis
